2172545.9 (emmamglass/ProbioticsAndWomensHealth): Metabolism of xenobiotics by cytochrome P450
Organism: Streptococcus halitosis
20 reactions and 2 genes.
The model file names no subsystems; reactions are grouped by the subsystem or pathway that their identifiers have in BiGG, VMH, KEGG or MetaCyc, so a group may be only a fragment of its pathway.
The model names genes by KEGG entries, such as spn:SP_1855. These are probably homologs, not this organism's own genes.

1. Trichloroethanol:NAD+ oxidoreductase (rxn32682_c), EC 1.1.1.1
   Chloral hydrate + NADH + H+ <=> Trichloroethanol + H2O + NAD  (cytosol)
   Genes: spn:SP_1855

2. glutathione-S-transferase (rxn16246_c), EC 2.5.1.18
   2,3-Epoxyaflatoxin B1 + GSH <=> Aflatoxin B1exo-8,9-epoxide-GSH  (cytosol)
   Genes: sar:SAR0971

3. 1,1-Dichloroethylene-Epoxide:Glutathione S-(Chloroepoxyethyl)Transferase [2-(S-Glutathionyl)Acetyl-Chloride-Forming] (rxn04895_c), EC 2.5.1.18
   2,2-Dichlorooxirane + GSH <=> 2-(S-Glutathionyl)acetyl chloride + H+ + Cl-  (cytosol)
   Genes: sar:SAR0971

4. Trichloroethene:Glutathione S-(1,2-Dichlorovinyl)Transferase (rxn04903_c), EC 2.5.1.18
   TCE + GSH <=> DCVG + H+ + Cl-  (cytosol)
   Genes: sar:SAR0971

5. 2-(S-Glutathionyl)Acetyl-Chloride:Glutathione 2-(S-Glutathionyl)Acetyltransferase (rxn07181_c), EC 2.5.1.18
   GSH + 2-(S-Glutathionyl)acetyl chloride <=> 2-(S-Glutathionyl)acetyl glutathione + H+ + Cl-  (cytosol)
   Genes: sar:SAR0971

6. Chloroacetyl-Chloride:Glutathione S-Chloroacetyltransferase (rxn04896_c), EC 2.5.1.18
   Chloroacetyl chloride + GSH <=> S-(2-Chloroacetyl)glutathione + H+ + Cl-  (cytosol)
   Genes: sar:SAR0971

7. 1-Nitro-5-Hydroxy-6-Glutathionyl-5,6-Dihydronaphthalene Glutathione-Lyase (Epoxide-Forming) (rxn04832_c), EC 2.5.1.18
   1-Nitronaphthalene-5,6-oxide + GSH <=> 1-Nitro-5-hydroxy-6-glutathionyl-5,6-dihydronaphthalene  (cytosol)
   Genes: sar:SAR0971

8. 1-Nitro-7-Hydroxy-8-Glutathionyl-7,8-Dihydronaphthalene Glutathione-Lyase (Epoxide-Forming) (rxn04830_c), EC 2.5.1.18
   1-Nitronaphthalene-7,8-oxide + GSH <=> 1-Nitro-7-hydroxy-8-glutathionyl-7,8-dihydronaphthalene  (cytosol)
   Genes: sar:SAR0971

9. 2,3-Dihydro-2-S-Glutathionyl-3-Hydroxy Bromobenzene Glutathione-Lyase (Epoxide-Forming) (rxn04873_c), EC 2.5.1.18
   Bromobenzene-2,3-oxide + GSH <=> 2,3-Dihydro-2-S-glutathionyl-3-hydroxy bromobenzene  (cytosol)
   Genes: sar:SAR0971

10. 7,8-dihydro-7-hydroxy-8-S-glutathionyl-benzo[a]pyrene hydrolase (rxn15652_c), EC 2.5.1.18
   Benzo[a]pyrene-cis-7,8-dihydrodiol + GSH <=> 7,8-Dihydro-7-hydroxy-8-S-glutathionyl-benzo[a]pyrene + H2O  (cytosol)
   Genes: sar:SAR0971

11. (1S)-Hydroxy-(2S)-Glutathionyl-1,2-Dihydronaphthalene Glutathione-Lyase (Epoxide-Forming) (rxn04811_c), EC 2.5.1.18
   (1S,2R)-Naphthalene epoxide + GSH <=> (1S)-Hydroxy-(2S)-glutathionyl-1,2-dihydronaphthalene  (cytosol)
   Genes: sar:SAR0971

12. S-(2,2-Dichloro-1-Hydroxy)Ethyl-Glutathione 2,2-Dichloroacetaldehyde-Lyase (Glutathione-Forming) (rxn04894_c), EC 2.5.1.18
   2,2-Dichloroacetaldehyde + GSH <=> S-(2,2-Dichloro-1-hydroxy)ethyl glutathione  (cytosol)
   Genes: sar:SAR0971

13. 4,5-Dihydro-4-Hydroxy-5-S-Glutathionyl-Benzo[A]Pyrene Glutathione-Lyase (Epoxide-Forming) (rxn04886_c), EC 2.5.1.18
   Benzo[a]pyrene-4,5-oxide + GSH <=> 4,5-Dihydro-4-hydroxy-5-S-glutathionyl-benzo[a]pyrene  (cytosol)
   Genes: sar:SAR0971

14. 2-Bromoacetaldehyde:Glutathione S-(Formylmethyl)Transferase (rxn31883_c), EC 2.5.1.18
   2-Bromoacetaldehyde + GSH <=> HBr + S-(Formylmethyl)glutathione + H+  (cytosol)
   Genes: sar:SAR0971

15. 1,2-Dibromoethane:Glutathione Ethylenetransferase (rxn32152_c), EC 2.5.1.18
   1,2-Dibromoethane + GSH <=> Glutathione episulfonium ion + H+ + 2 HBr  (cytosol)
   Genes: sar:SAR0971

16. (1R)-Glutathionyl-(2R)-Hydroxy-1,2-Dihydronaphthalene Glutathione-Lyase (Epoxide-Forming) (rxn04810_c), EC 2.5.1.18
   GSH + (1S,2R)-Naphthalene epoxide <=> (1R)-Glutathionyl-(2R)-hydroxy-1,2-dihydronaphthalene  (cytosol)
   Genes: sar:SAR0971

17. 3,4-Dihydro-3-Hydroxy-4-S-Glutathionyl Bromobenzene Glutathione-Lyase (Epoxide-Forming) (rxn04872_c), EC 2.5.1.18
   Bromobenzene-3,4-oxide + GSH <=> 3,4-Dihydro-3-hydroxy-4-S-glutathionyl bromobenzene  (cytosol)
   Genes: sar:SAR0971

18. 1-Nitro-5-Glutathionyl-6-Hydroxy-5,6-Dihydronaphthalene Glutathione-Lyase (Epoxide-Forming) (rxn04833_c), EC 2.5.1.18
   GSH + 1-Nitronaphthalene-5,6-oxide <=> 1-Nitro-5-glutathionyl-6-hydroxy-5,6-dihydronaphthalene  (cytosol)
   Genes: sar:SAR0971

19. (1R)-Hydroxy-(2R)-Glutathionyl-1,2-Dihydronaphthalene Glutathione-Lyase (Epoxide-Forming) (rxn04809_c), EC 2.5.1.18
   (1R,2S)-Naphthalene epoxide + GSH <=> (1R)-Hydroxy-(2R)-glutathionyl-1,2-dihydronaphthalene  (cytosol)
   Genes: sar:SAR0971

20. 1-Nitro-7-Glutathionyl-8-Hydroxy-7,8-Dihydronaphthalene Glutathione-Lyase (Epoxide-Forming) (rxn04831_c), EC 2.5.1.18
   GSH + 1-Nitronaphthalene-7,8-oxide <=> 1-Nitro-7-glutathionyl-8-hydroxy-7,8-dihydronaphthalene  (cytosol)
   Genes: sar:SAR0971